Serratia marcescens 3024
========================

Carbohydrate-active enzymes of this genome, by CAZy family (locus or protein name [GenBank protein]).
Taxonomy ID: 615
Lineage: cellular organisms; Bacteria; Pseudomonadati; Pseudomonadota; Gammaproteobacteria; Enterobacterales; Yersiniaceae; Serratia
Glycoside Hydrolases (GH) in 50 proteins; GlycosylTransferases (GT) in 47 proteins; Carbohydrate Esterases (CE) in 3 proteins; Auxiliary Activitys (AA) in 2 proteins; Carbohydrate-Binding Modules (CBM) in 12 proteins

GH1
  GV218_00435 (AscB) [QHJ29352.1]
  GV218_24480 (AscB) [QHJ33784.1]
  GV218_22790 [QHJ33469.1]
  GV218_13560 [QHJ31768.1]
GH2
  GV218_10150 [QHJ31132.1]
  GV218_16175 (EbgA) [QHJ32257.1]
GH3
  GV218_19915 (BglX) [QHJ32947.1]
  GV218_14640 [QHJ31968.1]
  GV218_16455 (NagZ) [QHJ32303.1]
GH4
  GV218_02855 [QHJ29792.1]
  GV218_15965 [QHJ32217.1]
GH8
  GV218_00585 (BcsZ) [QHJ29379.1]
GH13
  GV218_00085 [QHJ29287.1]
  GV218_19805 (AmyA) [QHJ32929.1]
  GV218_24690 (TreC) [QHJ33822.1]
GH18
  GV218_00490 [QHJ29360.1]
  GV218_12240 [QHJ31527.1]
GH18+CBM12
  GV218_20740 [QHJ33097.1]
GH18+CBM5
  GV218_08180 [QHJ30774.1]
GH19
  GV218_24265 [QHJ33747.1]
GH20
  GV218_20695 [QHJ33088.1]
  GV218_24670 [QHJ33818.1]
GH23
  GV218_23610 (SltY) [QHJ33622.1]
  GV218_04875 (MltC) [QHJ30162.1]
  GV218_07020 (MltF) [QHJ34090.1]
  GV218_04650 [QHJ30126.1]
  GV218_15425 [QHJ32114.1]
GH23+CBM50+CBM50
  GV218_22460 (MltD) [QHJ33416.1]
GH24
  GV218_17140 [QHJ32432.1]
  GV218_22595 [QHJ33436.1]
  GV218_17610 [QHJ32520.1]
GH31
  GV218_07265 [QHJ30604.1]
GH32
  GV218_15640 [QHJ32155.1]
  GV218_04700 [QHJ34060.1]
GH63
  GV218_16190 [QHJ32260.1]
GH73
  GV218_11205 (FlgJ) [QHJ31326.1]
GH77
  GV218_02645 (MalQ) [QHJ29750.1]
GH102
  GV218_06025 (MltA) [QHJ30374.1]
GH103
  GV218_12110 [QHJ31501.1]
  GV218_08625 (MltB) [QHJ30850.1]
GH108
  GV218_17255 [QHJ32453.1]
GH186
  GV218_16740 (MdoG) [QHJ32359.1]
GHnc
  GV218_26240 [QHJ34324.1]
  GV218_10715 [QHJ31236.1]
  GV218_17430 [QHJ32486.1]
  GV218_16530 (MltG) [QHJ32318.1]
GT1
  GV218_23450 [QHJ34231.1]
GT2
  GV218_00575 (BcsA) [QHJ29377.1]
  GV218_01605 [QHJ29558.1]
  GV218_18715 [QHJ34189.1]
  GV218_11525 [QHJ31388.1]
  GV218_18710 [QHJ32723.1]
  GV218_01645 [QHJ29566.1]
  GV218_11825 [QHJ31447.1]
  GV218_15315 (ArnC) [QHJ32093.1]
  GV218_08610 [QHJ30847.1]
  GV218_11535 [QHJ31390.1]
  GV218_16735 (MdoH) [QHJ32358.1]
GT4
  GV218_11530 [QHJ31389.1]
  GV218_01625 [QHJ29562.1]
  GV218_18820 [QHJ32743.1]
  GV218_18800 [QHJ32739.1]
  GV218_18795 [QHJ32738.1]
  GV218_01655 [QHJ29568.1]
  GV218_01620 [QHJ29561.1]
GT4+GT4
  GV218_18720 [QHJ32724.1]
GT5
  GV218_02545 (GlgA) [QHJ29731.1]
GT9
  GV218_01615 [QHJ29560.1]
  GV218_01660 (RfaC) [QHJ29569.1]
  GV218_10250 [QHJ31151.1]
  GV218_01665 (RfaF) [QHJ29570.1]
  GV218_01630 (RfaQ) [QHJ29563.1]
  GV218_01640 [QHJ29565.1]
GT19
  GV218_06200 (LpxB) [QHJ30408.1]
GT20
  GV218_24380 (fragment) [QHJ33765.1]
GT26
  GV218_00695 (RffM) [QHJ29400.1]
GT28
  GV218_23190 (MurG) [QHJ33544.1]
GT30
  GV218_01610 [QHJ29559.1]
GT35
  GV218_02550 [QHJ29732.1]
  GV218_02640 (MalP) [QHJ29749.1]
GT44
  GV218_14390 (fragment) [QHJ31919.1]
GT51
  GV218_06100 (PbpC) [QHJ30389.1]
  GV218_05155 (MrcB) [QHJ30214.1]
  GV218_04240 (MtgA) [QHJ30049.1]
  GV218_02755 (MrcA) [QHJ29772.1]
GT56
  GV218_00685 [QHJ29398.1]
GT73
  GV218_10240 [QHJ31149.1]
GT83
  GV218_15300 (ArnT) [QHJ32091.1]
GT119
  GV218_23195 (FtsW) [QHJ33545.1]
  GV218_20885 (MrdB) [QHJ33119.1]
GT120
  GV218_00690 (WzyE) [QHJ29399.1]
GT121
  GV218_01650 [QHJ29567.1]
  GV218_10245 [QHJ31150.1]
CE4+GH153
  GV218_08605 (PgaB) [QHJ30846.1]
CE9
  GV218_20725 (NagA) [QHJ33094.1]
CE11
  GV218_23160 (LpxC) [QHJ33538.1]
AA10
  GV218_08170 [QHJ30772.1]
AA10+CBM73
  GV218_21390 (GbpA) [QHJ33216.1]
CBM34+GH13
  GV218_21755 (MalZ) [QHJ33282.1]
CBM48+GH13
  GV218_02535 (GlgX) [QHJ29729.1]
  GV218_02530 (GlgB) [QHJ29728.1]
CBM50
  GV218_12015 (MepM) [QHJ31483.1]
  GV218_22890 (NlpD) [QHJ33486.1]
  GV218_11680 (LysM) [QHJ31418.1]
  GV218_05660 [QHJ30310.1]
CBM50+CBM50
  GV218_25230 (AmiB) [QHJ33923.1]